Organism: Brassica juncea

Inferred computationally, by protein orthology, from the curated rice pathway; names of forms and residue numbers follow that pathway's proteins.

Steps in order:

Step 1: Mannokinase
Reaction: Man + ATP → Man6P + ADP
Takes place in: cytosol
Catalyst: Homologues of hexokinase 3 (LOC_OS01G71320), mannokinase activity (EC 2.7.1.7)
Where:
  Man = D-mannopyranose
  Man6P = D-mannopyranose 6-phosphate(2-)
  Homologues of hexokinase 3 (LOC_OS01G71320) = any of BjuB01g13870S, BjuB04g04540S, BjuA06g39150S
Followed by: step 2
Leads on, in another pathway, to: Conversion of M6P to M1P; Conversion of F6P to M6P

Step 2: mannose-6-phosphate->fructose-6-phosphate
Reaction: Man6P → Fru(6)P
Takes place in: cytosol
Where:
  Fru(6)P = beta-D-fructofuranose 6-phosphate(2-)
Follows, from another pathway: Conversion of G6P to F6P

Members (3): BjuA06g39150S, BjuB01g13870S, BjuB04g04540S

Name of the pathway: Mannose degradation
Plant Reactome R-BJU-1119595; GO: mannose catabolic process (GO:0019309)

Parent pathway: Carbohydrate metabolism